One subsystem of Hypericibacter-adhaerens (paromita98/RECONSTRUCTION-OF-GENOME-SCALE-METABOLIC-MODEL), a genome-scale metabolic model of Hypericibacter adhaerens: 3 reactions and 2 genes.

- NADP + 5-10-Methylenetetrahydrofolate <-> NADPH + 5-10-Methenyltetrahydrofolate in the cytosol. 5,10-methylenetetrahydrofolate:NADP+ oxidoreductase (EC 1.5.1.5), encoded by NZ_CP042582_1_5451772_5452635.
- H2O + 5-10-Methenyltetrahydrofolate <-> H+ + 10-Formyltetrahydrofolate in the cytosol. 5,10-Methenyltetrahydrofolate 5-hydrolase(decyclizing) (EC 3.5.4.9), encoded by NZ_CP042582_1_5451775_5452665.
- H2O + 10-Formyltetrahydrofolate -> H+ + Formate + Tetrahydrofolate in the cytosol. 10-Formyltetrahydrofolate amidohydrolase (EC 3.5.1.10), no gene assigned.

Subsystem: formaldehyde oxidation VII (THF pathway)